One subsystem of Gut microbiome atlas model msp_1861, a genome-scale metabolic model of unclassified Fusobacterium (metagenomic species pangenome msp_1861): 37 reactions.
The model file names no subsystems; reactions are grouped by the subsystem or pathway that their identifiers have in BiGG, VMH, KEGG or MetaCyc, so a group may be only a fragment of its pathway.

1. 5-Aminolevulinate hydro-lyase(adding 5-aminolevulinate and, EC 4.2.1.24
   2 5-Aminolevulinate → 2 H2O + H+ + Porphobilinogen  (cytosol)

2. Porphobilinogen ammonia-lyase (polymerizing), EC 2.5.1.61, 4.3.1.8
   H2O + 4 Porphobilinogen → 4 NH3 + Hydroxymethylbilane  (cytosol)

3. Hydroxymethylbilane hydro-lyase(cyclizing), EC 4.2.1.75
   Hydroxymethylbilane ⇌ H2O + UroporphyrinogenIII  (cytosol)

4. S-Adenosyl-L-methionine:uroporphyrin-III C-methyltransferase, EC 2.1.1.107
   2 S-Adenosyl-L-methionine + UroporphyrinogenIII ⇌ 2 S-Adenosyl-homocysteine + 2 H+ + Precorrin 2  (cytosol)

5. S-Adenosyl-L-methionine:precorrin-4 C20-methyltransferase, EC 2.1.1.130
   S-Adenosyl-L-methionine + H+ + Precorrin 2 ⇌ S-Adenosyl-homocysteine + Precorrin 3A  (cytosol)

6. S-Adenosyl-L-methionine:1-precorrin-6Y C5,15-methyltransferase, EC 2.1.1.132
   2 S-Adenosyl-L-methionine + Precorrin 6B ⇌ CO2 + 2 S-Adenosyl-homocysteine + 2 H+ + Precorrin 8  (cytosol)

7. S-Adenosyl-L-methionine:precorrin-3B C17-methyltransferase, EC 2.1.1.131
   S-Adenosyl-L-methionine + Precorrin 3B ⇌ S-Adenosyl-homocysteine + 2 H+ + Precorrin 4  (cytosol)

8. S-adenosyl-L-methionine:precorrin-4 C11 methyltransferase, EC 2.1.1.133
   S-Adenosyl-L-methionine + Precorrin 4 ⇌ S-Adenosyl-homocysteine + H+ + Precorrin 5  (cytosol)

9. precorrin-3B C17-methyltransferase, EC 2.1.1.131
   S-Adenosyl-L-methionine + Cobalt-precorrin 3 ⇌ S-Adenosyl-homocysteine + H+ + Cobalt-precorrin 4  (cytosol)

10. cobalt-precorrin-4 methyltransferase, EC 2.1.1.133
   S-Adenosyl-L-methionine + Cobalt-precorrin 4 ⇌ S-Adenosyl-homocysteine + Cobalt-precorrin 5  (cytosol)

11. rxn07587, EC 2.1.1.195
   S-Adenosyl-homocysteine + H+ + Cobalt-precorrin 6 → S-Adenosyl-L-methionine + Cobalt-precorrin 5B  (cytosol)

12. coproporphyrinogen-III:S-adenosyl-L-methionine, EC 1.3.99.22
   2 S-Adenosyl-L-methionine + CoproporphyrinogenIII ⇌ 2 CO2 + 2 L-Methionine + ProtoporphyrinogenIX + 2 5'-Deoxyadenosine  (cytosol)

13. S-adenosyl-L-methionine:cobalt-factor-II C20-methyltransferase, EC 2.1.1.151
   S-Adenosyl-L-methionine + Cobalt-precorrin 2 ⇌ S-Adenosyl-homocysteine + Cobalt-factor III  (cytosol)

14. rxn07588, EC 2.1.1.-, 2.1.1.132
   S-Adenosyl-homocysteine + H+ + Cobalt-precorrin 7 → S-Adenosyl-L-methionine + Cobalt-precorrin 6B  (cytosol)

15. precorrin-6A reductase, EC 1.3.1.54
   NADPH + H+ + Cobalt-precorrin 6 ⇌ NADP + Cobalt-precorrin 6B  (cytosol)

16. rxn07586, EC 3.7.1.12
   H+ + Acetaldehyde + Cobalt-precorrin 5B → H2O + Cobalt-precorrin 5  (cytosol)

17. Precorrin 8X 11,12-methylmutase, EC 5.4.1.2
   H+ + Precorrin 8 ⇌ Hydrogenobyrinate  (cytosol)

18. rxn06887, EC 6.3.5.9
   2 H2O + 2 ATP + 2 L-Glutamine + Hydrogenobyrinate ⇌ 2 ADP + 2 Phosphate + 2 L-Glutamate + 2 H+ + Hydrogenobyrinate diamide  (cytosol)

19. adenosylcobyric acid synthase (glutamine-hydrolysing), EC 6.3.5.10
   4 H2O + 4 ATP + 4 L-Glutamine + Adenosyl cobyrinate diamide ⇌ 4 ADP + 4 Phosphate + 4 L-Glutamate + 4 H+ + Adenosylcobyric acid  (cytosol)

20. L-Glutamate:tRNA(Glu) ligase (AMP-forming), EC 6.1.1.17, 6.1.1.24
   ATP + L-Glutamate + H+ + tRNA-Glu → PPi + AMP + L-Glutamyl-tRNA-Glu  (cytosol)

21. L-glutamate-semialdehyde: NADP+, EC 1.2.1.70
   NADPH + H+ + L-Glutamyl-tRNA-Glu ⇌ NADP + L-Glutamate1-semialdehyde + tRNA-Glu  (cytosol)

22. (S)-4-Amino-5-oxopentanoate 4,5-aminomutase, EC 5.4.3.8
   5-Aminolevulinate ⇌ L-Glutamate1-semialdehyde  (cytosol)

23. rxn06979, EC 6.3.1.-
   2 H2O + 2 ATP + 2 L-Glutamine + Cobyrinate ⇌ 2 ADP + 2 Phosphate + 2 L-Glutamate + 2 H+ + Cob(II)yrinate diamide  (cytosol)

24. S-Adenosyl-L-methionine:uroporphyrin-III C-methyltransferase, EC 4.99.1.4
   2 H+ + Siroheme → Sirohydrochlorin + Fe2+  (cytosol)

25. S-Adenosyl-L-methionine:uroporphyrin-III C-methyltransferase, EC 1.3.1.76, 2.1.1.107
   NADH + H+ + Sirohydrochlorin → NAD + Precorrin 2  (cytosol)

26. Protoporphyrin ferro-lyase, EC 4.99.1.1
   Protoporphyrin + Fe2+ → Heme + 2 H+  (cytosol)

27. Coproporphyrinogen:oxygen oxidoreductase(decarboxylating), EC 1.3.3.3
   O2 + 2 H+ + CoproporphyrinogenIII → 2 H2O + 2 CO2 + ProtoporphyrinogenIX  (cytosol)

28. Nicotinate-nucleotide:dimethylbenzimidazole, EC 2.4.2.21
   Nicotinate ribonucleotide + Dimethylbenzimidazole ⇌ H+ + Niacin + alpha-Ribazole 5'-phosphate  (cytosol)

29. alpha-ribazole 5-phosphate phosphatase, EC 3.1.3.73
   H2O + alpha-Ribazole 5'-phosphate → Phosphate + H+ + alpha-Ribazole  (cytosol)

30. Adenosylcobalamin 5'-phosphate synthase, EC 2.7.8.26
   alpha-Ribazole + Adenosylcobinamide-GDP ⇌ GMP + Calomide  (cytosol)

31. precorrin-6Y:NADP+ oxidoreductase, EC 1.3.1.54
   NADP + Precorrin 6B ⇌ NADPH + H+ + Precorrin 6A  (cytosol)

32. Adenosyl cobinamide kinase, EC 2.7.1.156
   ADP + H+ + Adenosyl cobinamide phosphate → ATP + Adenosyl cobinamide  (cytosol)

33. Adenosyl cobinamide phosphate guanyltransferase, EC 2.7.7.62
   GTP + H+ + Adenosyl cobinamide phosphate ⇌ PPi + Adenosylcobinamide-GDP  (cytosol)

34. sirohydrochlorin cobalt-lyase, EC 4.99.1.3
   Cobalt-precorrin 2 → 2 H+ + Co2+ + Sirohydrochlorin  (cytosol)

35. precorrin-8X methylmutase, EC 5.4.1.2
   Cobalt-precorrin 8 ⇌ Cobyrinate  (cytosol)

36. L-threonine-O-3-phosphate carboxy-lyase, EC 4.1.1.81
   H+ + L-Threonine phosphate → CO2 + (R)-1-Aminopropan-2-yl phosphate  (cytosol)

37. rxn04413, EC 2.7.1.156
   GDP + H+ + Adenosyl cobinamide phosphate → GTP + Adenosyl cobinamide  (cytosol)

Subsystem: Porphyrin and chlorophyll metabolism